One subsystem of Gut microbiome atlas model msp_0560, a genome-scale metabolic model of unclassified Christensenellaceae-Catabacteriaceae (metagenomic species pangenome msp_0560): 5 reactions.
The model file names no subsystems; reactions are grouped by the subsystem or pathway that their identifiers have in BiGG, VMH, KEGG or MetaCyc, so a group may be only a fragment of its pathway.

reaction | equation | compartment | EC | gene rule | PMID
Isocitrate:NADP+ oxidoreductase (decarboxylating) | NADP + Isocitrate -> NADPH + CO2 + 2-Oxoglutarate | cytosol | 1.1.1.42 | - | -
glutathione hydralase (periplasmic) | H2O + GSH <-> L-Glutamate + Cys-Gly | cytosol | 2.3.2.2, 3.4.11.4 | - | -
membrane alanyl aminopeptidase | H2O + Cys-Gly <-> Glycine + L-Cysteine | cytosol | 3.4.11.2, 3.4.11.1, 3.4.11.23, 3.4.13.3 | - | -
2'-deoxyribonucleoside-diphosphate:tryparedoxin-disulfide | H2O + 2'-Deoxyribonucleoside diphosphate + Tryparedoxin disulfide -> 2 H+ + Ribonucleoside diphosphate + Tryparedoxin | cytosol | 1.17.4.1 | - | -
2'-deoxyribonucleoside-diphosphate:trypanothione-disulfide | TSH + Ribonucleoside diphosphate -> H2O + TSST + 2'-Deoxyribonucleoside diphosphate | cytosol | 1.17.4.1 | - | -

Subsystem: Glutathione metabolism